5-phospho-alpha-D-ribose 1-diphosphate biosynthesis in Rugosimonospora africana

Class: Metabolic intermediate biosynthesis. Proteins placed by automatic annotation (unreviewed entries).

Sub-pathway: 5-phospho-alpha-D-ribose 1-diphosphate from D-ribose 5-phosphate (route I)
Step 1 of 1: ribose-phosphate diphosphokinase (EC 2.7.6.1). Genes: prs (Raf01_07620, A0A8J3QMT1)
  D-ribose 5-phosphate + ATP = 5-phospho-alpha-D-ribose 1-diphosphate + AMP + H(+) [RHEA:15609]
